Organism: Pedobacter chitinilyticus. Proteins placed by automatic annotation (unreviewed entries).

Member: starch synthase (EC 2.4.1.21). Genes: glgA (DPV69_07555, A0A3S3PC58)
  [(1->4)-alpha-D-glucosyl](n) + ADP-alpha-D-glucose = [(1->4)-alpha-D-glucosyl](n+1) + ADP + H(+) [RHEA:18189]
Other members. Genes: glgB (DPV69_08155, A0A443YWF9)

Pathway: glycogen biosynthesis (glycan biosynthesis) in Pedobacter chitinilyticus.
